UDP-alpha-D-xylose biosynthesis in Phreatobacter aquaticus

Class: Nucleotide-sugar biosynthesis. Proteins placed by automatic annotation (unreviewed entries).

Other members. Genes: E8L99_14350 (A0A4D7QG09)
